# Glycerophospholipid metabolism - Paraburkholderia sprentiae
KEGG pathway pspw00564
Organism: Paraburkholderia sprentiae (Prokaryotes > Bacteria > Betaproteobacteria > Paraburkholderia)
Derived from the reference map by orthology, which does not show that the pathway is active here.
Class: Metabolism > Lipid metabolism

## Phosphatidylethanolamine (PE) biosynthesis, PA => PS => PE (module M00093, complete in this genome)
Step 1: Phosphatidate => CDP-diacylglycerol. CTP + Phosphatidate <=> Diphosphate + CDP-diacylglycerol (R01799, EC 2.7.7.41). Catalysed by phosphatidate cytidylyltransferase: BJG93_03605.
Step 2: CDP-diacylglycerol => Phosphatidylserine. CDP-diacylglycerol + L-Serine <=> CMP + Phosphatidylserine (R01800, EC 2.7.8.8). Catalysed by CDP-diacylglycerol---serine O-phosphatidyltransferase: pssA (BJG93_07930).
Step 3: Phosphatidylserine => Phosphatidylethanolamine. Phosphatidylserine <=> Phosphatidylethanolamine + CO2 (R02055, EC 4.1.1.65). Catalysed by phosphatidylserine decarboxylase: BJG93_07935.

## Further reactions
  1,2-Diacyl-sn-glycerol => Phosphatidate. ATP + 1,2-Diacyl-sn-glycerol <=> ADP + Phosphatidate (R02240, EC 2.7.1.107). Catalysed by diacylglycerol kinase (ATP): BJG93_07390, BJG93_07985.
  Phosphatidylcholine => Choline phosphate + 1,2-Diacyl-sn-glycerol. Phosphatidylcholine + H2O <=> 1,2-Diacyl-sn-glycerol + Choline phosphate (R01312, EC 3.1.4.3). Catalysed by phospholipase C: BJG93_32230, BJG93_21935, BJG93_22970, BJG93_02455.
  sn-Glycero-3-phosphocholine => sn-Glycerol 3-phosphate + Choline. sn-Glycero-3-phosphocholine + H2O <=> Choline + sn-Glycerol 3-phosphate (R01030, EC 3.1.4.46). Catalysed by glycerophosphoryl diester phosphodiesterase: ugpQ (BJG93_11390).
  sn-Glycerol 3-phosphate <=> Glycerone phosphate. sn-Glycerol 3-phosphate + NAD+ <=> Glycerone phosphate + NADH + H+ (R00842, EC 1.1.1.94). Catalysed by glycerol-3-phosphate dehydrogenase (NAD(P)+): BJG93_11285.
  1-Acyl-sn-glycerol 3-phosphate => Phosphatidate. Phosphatidate + CoA <=> 1-Acyl-sn-glycerol 3-phosphate + Acyl-CoA (R02241, EC 2.3.1.51). Catalysed by 1-acyl-sn-glycerol-3-phosphate acyltransferase: BJG93_10630, BJG93_09835.
  sn-Glycerol 3-phosphate <=> Glycerone phosphate. sn-Glycerol 3-phosphate + NADP+ <=> Glycerone phosphate + NADPH + H+ (R00844, EC 1.1.1.94). Catalysed by glycerol-3-phosphate dehydrogenase (NAD(P)+): BJG93_11285.
  sn-Glycerol 3-phosphate <=> Glycerone phosphate. sn-Glycerol 3-phosphate + FAD <=> Glycerone phosphate + FADH2 (R00848, EC 1.1.5.3). Catalysed by glycerol-3-phosphate dehydrogenase: glpD (BJG93_15680).
  sn-Glycerol 3-phosphate => 1-Acyl-sn-glycerol 3-phosphate. Acyl phosphate + sn-Glycerol 3-phosphate <=> 1-Acyl-sn-glycerol 3-phosphate + Orthophosphate (R12241, EC 2.3.1.275). Catalysed by acyl phosphate:glycerol-3-phosphate acyltransferase: plsY (BJG93_16280).
  Phosphatidylethanolamine => Ethanolamine phosphate + 1,2-Diacyl-sn-glycerol. Phosphatidylethanolamine + H2O <=> 1,2-Diacyl-sn-glycerol + Ethanolamine phosphate (R02052, EC 3.1.4.3). Catalysed by phospholipase C: BJG93_32230, BJG93_21935, BJG93_22970, BJG93_02455.
  Ethanolamine <=> Acetaldehyde. Ethanolamine <=> Acetaldehyde + Ammonia (R00749, EC 4.3.1.7). Catalysed by ethanolamine ammonia-lyase large subunit: BJG93_12570, BJG93_20275; ethanolamine ammonia-lyase small subunit: eutC (BJG93_12565), eutC (BJG93_20280).
  sn-Glycero-3-phosphoethanolamine => Ethanolamine + sn-Glycerol 3-phosphate. sn-Glycero-3-phosphoethanolamine + H2O <=> Ethanolamine + sn-Glycerol 3-phosphate (R01470, EC 3.1.4.46). Catalysed by glycerophosphoryl diester phosphodiesterase: ugpQ.
  CDP-diacylglycerol => Phosphatidate. CDP-diacylglycerol + H2O <=> CMP + Phosphatidate (R01797, EC 3.6.1.26). Catalysed by CDP-diacylglycerol pyrophosphatase: BJG93_25550.
  CDP-diacylglycerol => Phosphatidylglycerophosphate. CDP-diacylglycerol + sn-Glycerol 3-phosphate <=> CMP + Phosphatidylglycerophosphate (R01801, EC 2.7.8.5). Catalysed by CDP-diacylglycerol---glycerol-3-phosphate 3-phosphatidyltransferase: pgsA (BJG93_01735).
  Phosphatidylglycerophosphate => Phosphatidylglycerol. Phosphatidylglycerophosphate + H2O <=> Phosphatidylglycerol + Orthophosphate (R02029, EC 3.1.3.27). Catalysed by phosphatidylglycerophosphatase A: BJG93_15335.
  Phosphatidylglycerol => 1,2-Diacyl-sn-glycerol + 1,2-Diacyl-sn-glycerol. Phosphatidylglycerol + H2O <=> 1,2-Diacyl-sn-glycerol + sn-Glycerol 3-phosphate (R02027, EC 3.1.4.3). Catalysed by phospholipase C: BJG93_32230, BJG93_21935, BJG93_22970, BJG93_02455.
  Phosphatidylglycerol => Cardiolipin. 2 Phosphatidylglycerol <=> Cardiolipin + Glycerol (R07390, EC 2.7.8.-). Catalysed by cardiolipin synthase A/B: clsB (BJG93_10760), cls (BJG93_23745), cls (BJG93_03510).
  Phosphatidylglycerol => Cardiolipin. Phosphatidylglycerol + Phosphatidylethanolamine <=> Cardiolipin + Ethanolamine (R11062, EC 2.7.8.-). Catalysed by cardiolipin synthase C: BJG93_31925, BJG93_01445.

## Modules complete in this genome
  Phosphatidylethanolamine (PE) biosynthesis, PA => PS => PE (M00093)
